Pathway: Folate biosynthesis - Pseudonocardia broussonetiae
KEGG pathway pbro00790
Organism: Pseudonocardia broussonetiae (Prokaryotes > Bacteria > Actinomycetota > Pseudonocardia)
Projected from a reference pathway through KEGG orthologs, so not all of it need apply to this organism.
Class: Metabolism > Metabolism of cofactors and vitamins

## Tetrahydrofolate biosynthesis, GTP => THF (module M00126, partly present)
(1) GTP => Formamidopyrimidine nucleoside triphosphate. GTP + H2O <=> Formamidopyrimidine nucleoside triphosphate (R00428, EC 3.5.4.16). Catalysed by GTP cyclohydrolase IA: folE (HOP40_08135).
(2) Formamidopyrimidine nucleoside triphosphate => 2,5-Diaminopyrimidine nucleoside triphosphate. Formamidopyrimidine nucleoside triphosphate + H2O <=> 2,5-Diaminopyrimidine nucleoside triphosphate + Formate (R05046, EC 3.5.4.16). Catalysed by GTP cyclohydrolase IA: folE.
(3) 2,5-Diaminopyrimidine nucleoside triphosphate <=> 2,5-Diamino-6-(5'-triphosphoryl-3',4'-trihydroxy-2'-oxopentyl)-amino-4-oxopyrimidine (R05048, EC 3.5.4.16). Catalysed by GTP cyclohydrolase IA: folE.
(4) 2,5-Diamino-6-(5'-triphosphoryl-3',4'-trihydroxy-2'-oxopentyl)-amino-4-oxopyrimidine => 7,8-Dihydroneopterin 3'-triphosphate. 7,8-Dihydroneopterin 3'-triphosphate + H2O <=> 2,5-Diamino-6-(5'-triphosphoryl-3',4'-trihydroxy-2'-oxopentyl)-amino-4-oxopyrimidine (R04639, EC 3.5.4.16). Catalysed by GTP cyclohydrolase IA: folE.
(5) 7,8-Dihydroneopterin 3'-triphosphate => Dihydroneopterin phosphate. Reaction R04638. No gene is listed for this step.
(6) Dihydroneopterin phosphate => 7,8-Dihydroneopterin. Reaction R04621. No gene is listed for this step.
(7) 7,8-Dihydroneopterin => 6-(Hydroxymethyl)-7,8-dihydropterin. 7,8-Dihydroneopterin <=> Glycolaldehyde + 6-(Hydroxymethyl)-7,8-dihydropterin (R03504, EC 4.1.2.25). Catalysed by 7,8-dihydroneopterin aldolase/epimerase/oxygenase: folB (HOP40_08125).
(8) 6-(Hydroxymethyl)-7,8-dihydropterin => 6-Hydroxymethyl-7,8-dihydropterin diphosphate. ATP + 6-(Hydroxymethyl)-7,8-dihydropterin <=> AMP + 6-Hydroxymethyl-7,8-dihydropterin diphosphate (R03503, EC 2.7.6.3). Catalysed by 2-amino-4-hydroxy-6-hydroxymethyldihydropteridine diphosphokinase: folK (HOP40_08120).
(9) From the product of step 7: 6-(Hydroxymethyl)-7,8-dihydropterin => Dihydropteroate. 6-(Hydroxymethyl)-7,8-dihydropterin + 4-Aminobenzoate <=> Dihydropteroate + H2O (R03066, EC 2.5.1.15). Catalysed by dihydropteroate synthase: folP (HOP40_03155), folP (HOP40_08130).
(10) From the product of step 8: 6-Hydroxymethyl-7,8-dihydropterin diphosphate => Dihydropteroate. 6-Hydroxymethyl-7,8-dihydropterin diphosphate + 4-Aminobenzoate <=> Diphosphate + Dihydropteroate (R03067, EC 2.5.1.15). Catalysed by dihydropteroate synthase: folP.
(11) Dihydropteroate => Dihydrofolate. ATP + Dihydropteroate + L-Glutamate <=> ADP + Orthophosphate + Dihydrofolate (R02237, EC 6.3.2.12, 6.3.2.17). Catalysed by dihydrofolate synthase / folylpolyglutamate synthase: HOP40_16135.
(12) Dihydrofolate <=> Tetrahydrofolate. Reaction R00936 or R00939. No gene is listed for this step.

## Molybdenum cofactor biosynthesis, GTP => molybdenum cofactor (module M00880, partly present)
(1) GTP => (8S)-3',8-Cyclo-7,8-dihydroguanosine 5'-triphosphate. GTP + S-Adenosyl-L-methionine + Reduced acceptor <=> (8S)-3',8-Cyclo-7,8-dihydroguanosine 5'-triphosphate + 5'-Deoxyadenosine + L-Methionine + Acceptor (R09394, EC 4.1.99.22). Catalysed by GTP 3',8-cyclase: moaA (HOP40_10885).
(2) (8S)-3',8-Cyclo-7,8-dihydroguanosine 5'-triphosphate => Precursor Z. (8S)-3',8-Cyclo-7,8-dihydroguanosine 5'-triphosphate + H2O <=> Precursor Z + Diphosphate (R11372, EC 4.6.1.17). Catalysed by cyclic pyranopterin monophosphate synthase: moaC (HOP40_10510).
(3) Precursor Z => Molybdopterin. Precursor Z + 2 Thiocarboxy-[sulfur-carrier protein] <=> Molybdopterin + 2 Sulfur-carrier protein (R09395, EC 2.8.1.12). Catalysed by molybdopterin synthase catalytic subunit: HOP40_10500.
(4) Molybdopterin => Adenylated molybdopterin. Reaction R09726. No gene is listed for this step.
(5) Adenylated molybdopterin => Molybdoenzyme molybdenum cofactor. Adenylated molybdopterin + Molybdate <=> Molybdoenzyme molybdenum cofactor + AMP + H2O (R09735, EC 2.10.1.1). Catalysed by molybdopterin molybdotransferase: HOP40_02115, HOP40_03980, HOP40_10650, HOP40_22465, HOP40_24385, HOP40_24390.

## Further reactions
* GTP => 2,5-Diamino-6-(5-phospho-D-ribosylamino)pyrimidin-4(3H)-one. GTP + 4 H2O <=> Formate + 2,5-Diamino-6-(5-phospho-D-ribosylamino)pyrimidin-4(3H)-one + 2 Orthophosphate (R00425, EC 3.5.4.25). Catalysed by 3,4-dihydroxy 2-butanone 4-phosphate synthase / GTP cyclohydrolase II: HOP40_18480, HOP40_24085, HOP40_33385.
* 7,8-Dihydroneopterin => 7,8-Dihydroxanthopterin. 7,8-Dihydroneopterin + Oxygen <=> 7,8-Dihydroxanthopterin + Formate + Glycolaldehyde (R11037, EC 1.13.11.81). Catalysed by 7,8-dihydroneopterin aldolase/epimerase/oxygenase: folB.
* 7,8-Dihydroneopterin <=> 7,8-Dihydromonapterin (R11073, EC 5.1.99.8). Catalysed by 7,8-dihydroneopterin aldolase/epimerase/oxygenase: folB.
* Tetrahydrofolate <=> THF-L-glutamate. ATP + Tetrahydrofolate + L-Glutamate <=> ADP + Orthophosphate + THF-L-glutamate (R00942, EC 6.3.2.17). Catalysed by dihydrofolate synthase / folylpolyglutamate synthase: HOP40_16135.
* 4a-Hydroxytetrahydrobiopterin => Dihydrobiopterin. 4a-Hydroxytetrahydrobiopterin <=> Dihydrobiopterin + H2O (R04734, EC 4.2.1.96). Catalysed by 4a-hydroxytetrahydrobiopterin dehydratase: HOP40_14590.
* Molybdoenzyme molybdenum cofactor => Guanylyl molybdenum cofactor. Molybdoenzyme molybdenum cofactor + GTP <=> Guanylyl molybdenum cofactor + Diphosphate (R11581, EC 2.7.7.77). Catalysed by molybdenum cofactor guanylyltransferase: HOP40_24410.
* Chorismate => 4-Amino-4-deoxychorismate. Chorismate + L-Glutamine <=> 4-Amino-4-deoxychorismate + L-Glutamate (R01716, EC 2.6.1.85). Catalysed by para-aminobenzoate synthetase component II: HOP40_07670; para-aminobenzoate synthetase / 4-amino-4-deoxychorismate lyase: HOP40_30905; para-aminobenzoate synthetase: pabB (HOP40_07870).
* 4-Amino-4-deoxychorismate => 4-Aminobenzoate. 4-Amino-4-deoxychorismate <=> 4-Aminobenzoate + Pyruvate (R05553, EC 4.1.3.38). Catalysed by para-aminobenzoate synthetase / 4-amino-4-deoxychorismate lyase: HOP40_30905.
* THF-polyglutamate <=> THF-polyglutamate. ATP + THF-polyglutamate(n) + L-Glutamate <=> ADP + Orthophosphate + THF-polyglutamate(n+1) (R04241, EC 6.3.2.17). Catalysed by dihydrofolate synthase / folylpolyglutamate synthase: HOP40_16135.

## Compounds on the reference map, across all species
GTP; Tetrahydrofolate; 5-Phospho-alpha-D-ribose 1-diphosphate; 4-Hydroxybenzoate; Chorismate; Glycolaldehyde; Dihydrobiopterin; Tetrahydrobiopterin; Dihydrofolate; Folate; 4-Aminobenzoate; Sepiapterin; Dihydropteroate; 5,6,7,8-Tetrahydromethanopterin; 6-(Hydroxymethyl)-7,8-dihydropterin; 2,5-Diamino-6-(5-phospho-D-ribosylamino)pyrimidin-4(3H)-one; Pyrimidodiazepine; 7,8-Dihydrobiopterin; THF-polyglutamate; 6-Pyruvoyltetrahydropterin; 6-Lactoyl-5,6,7,8-tetrahydropterin; 6-Hydroxymethyl-7,8-dihydropterin diphosphate; 7,8-Dihydroneopterin; 7,8-Dihydroneopterin 3'-triphosphate; Formamidopyrimidine nucleoside triphosphate; 2,5-Diaminopyrimidine nucleoside triphosphate; Molybdopterin; Dihydroneopterin phosphate; Neopterin; 7,8-Dihydromethanopterin; 2,5-Diamino-6-(5'-triphosphoryl-3',4'-trihydroxy-2'-oxopentyl)-amino-4-oxopyrimidine; Biopterin; THF-L-glutamate; 4-Amino-4-deoxychorismate; 4a-Hydroxytetrahydrobiopterin; 7-Cyano-7-carbaguanine; 7-Aminomethyl-7-carbaguanine; Molybdoenzyme molybdenum cofactor; Precursor Z; Tetrahydrosarcinapterin; Adenylated molybdopterin; Guanylyl molybdenum cofactor; 6-Carboxy-5,6,7,8-tetrahydropterin; 7-Carboxy-7-carbaguanine; L-threo-Tetrahydrobiopterin; 4-(beta-D-Ribofuranosyl)aniline 5'-phosphate; N-[(7,8-Dihydropterin-6-yl)methyl]-4-(beta-D-ribofuranosyl)aniline 5'-phosphate; 7,8-Dihydroneopterin 2'-phosphate; 7,8-Dihydroneopterin 2',3'-cyclic phosphate; 5,6,7,8-Tetrahydromonapterin; 7,8-Dihydromonapterin; 7,8-Dihydroxanthopterin; 7,8-Dihydromonapterin 3'-triphosphate; 4-(beta-D-Ribofuranosyl)phenol 5'-phosphate; (8S)-3',8-Cyclo-7,8-dihydroguanosine 5'-triphosphate; Cytidylyl molybdenum cofactor; Thio-molybdenum cofactor; 6-(1'-Hydroxy-2'-oxopropyl)-tetrahydropterin

## Related pathways
* Purine metabolism; Benzoate degradation; Phenylalanine, tyrosine and tryptophan biosynthesis; One carbon pool by folate; Methane metabolism
